Pathway: Base excision repair - Parafrankia sp. EAN1pec
KEGG pathway fre03410
Organism: Parafrankia sp. EAN1pec (Prokaryotes > Bacteria > Actinomycetota > Parafrankia)
Derived from the reference map by orthology, which does not show that the pathway is active here.
Class: Genetic Information Processing > Replication and repair

[Genes]
Franean1_0326: endonuclease III [K10773; EC 3.2.2.-, 4.2.99.18]
Franean1_4601: Uracil-DNA glycosylase superfamily [K03648; EC 3.2.2.27]
Franean1_0357: HhH-GPD family protein [K03575; EC 3.2.2.31]
Franean1_1745: DNA-3-methyladenine glycosylase [K03652; EC 3.2.2.21]
Franean1_1140: formamidopyrimidine-DNA glycosylase [K10563; EC 3.2.2.23, 4.2.99.18]
Franean1_3662: DNA-(apurinic or apyrimidinic site) lyase [K10563; EC 3.2.2.23, 4.2.99.18]
Franean1_1213: Formamidopyrimidine-DNA glycolase [K05522; EC 3.2.2.-, 4.2.99.18]
Franean1_6420: transcriptional regulator, AraC family [K13529; EC 3.2.2.21]
Franean1_5932: DNA-3-methyladenine glycosylase I [K01246; EC 3.2.2.20]
Franean1_6055: Uracil-DNA glycosylase superfamily [K03649; EC 3.2.2.28]
Franean1_0811: Uracil-DNA glycosylase superfamily [K21929; EC 3.2.2.27]
Franean1_2603: Endonuclease/exonuclease/phosphatase [K01142; EC 3.1.11.2]
Franean1_5290: exodeoxyribonuclease III Xth [K01142; EC 3.1.11.2]
Franean1_2043: DNA polymerase I [K02335; EC 2.7.7.7]
Franean1_1082: DNA ligase, NAD-dependent [K01972; EC 6.5.1.2]
